Organism: Paramicrobacterium agarici. Proteins placed by automatic annotation (unreviewed entries).

Member: D-alanine--D-alanine ligase (EC 6.3.2.4). Genes: ddl (ATJ78_0604, A0A2A9DUV0), ddl (ATJ78_2521, A0A2A9E047)
  2 D-alanine + ATP = D-alanyl-D-alanine + ADP + phosphate + H(+) [RHEA:11224]
Member: UDP-N-acetylmuramate dehydrogenase (EC 1.3.1.98). Genes: murB (ATJ78_0089, A0A2A9DT91)
  UDP-N-acetyl-alpha-D-muramate + NADP(+) = UDP-N-acetyl-3-O-(1-carboxyvinyl)-alpha-D-glucosamine + NADPH + H(+) [RHEA:12248]
Member: glutamate racemase (EC 5.1.1.3). Genes: murI (ATJ78_2597, A0A2A9E0B5)
  L-glutamate = D-glutamate [RHEA:12813]
Member: UDP-N-acetylmuramoyl-L-alanine--D-glutamate ligase (EC 6.3.2.9). Genes: murD (ATJ78_2420, A0A2A9DXZ2)
  UDP-N-acetyl-alpha-D-muramoyl-L-alanine + D-glutamate + ATP = UDP-N-acetyl-alpha-D-muramoyl-L-alanyl-D-glutamate + ADP + phosphate + H(+) [RHEA:16429]
Member: UDP-N-acetylglucosamine 1-carboxyvinyltransferase (EC 2.5.1.7). Genes: murA (ATJ78_2524, A0A2A9DY83)
  phosphoenolpyruvate + UDP-N-acetyl-alpha-D-glucosamine = UDP-N-acetyl-3-O-(1-carboxyvinyl)-alpha-D-glucosamine + phosphate [RHEA:18681]
Member: UDP-N-acetylmuramate--L-alanine ligase (EC 6.3.2.8). Genes: murC (ATJ78_2417, A0A2A9DZV2)
  UDP-N-acetyl-alpha-D-muramate + L-alanine + ATP = UDP-N-acetyl-alpha-D-muramoyl-L-alanine + ADP + phosphate + H(+) [RHEA:23372]
Member: UDP-N-acetylmuramoyl-tripeptide--D-alanyl-D-alanine ligase (EC 6.3.2.10). Genes: murF (ATJ78_2422, A0A2A9DZA4)
  D-alanyl-D-alanine + UDP-N-acetyl-alpha-D-muramoyl-L-alanyl-gamma-D-glutamyl-meso-2,6-diaminopimelate + ATP = UDP-N-acetyl-alpha-D-muramoyl-L-alanyl-gamma-D-glutamyl-meso-2,6-diaminopimeloyl-D-alanyl-D-alanine + ADP + phosphate + H(+) [RHEA:28374]
Member: phospho-N-acetylmuramoyl-pentapeptide-transferase (EC 2.7.8.13). Genes: mraY (ATJ78_2421, A0A2A9DXY5)
  UDP-N-acetyl-alpha-D-muramoyl-L-alanyl-gamma-D-glutamyl-meso-2,6-diaminopimeloyl-D-alanyl-D-alanine + di-trans,octa-cis-undecaprenyl phosphate = di-trans,octa-cis-undecaprenyl diphospho-N-acetyl-alpha-D-muramoyl-L-alanyl-D-glutamyl-meso-2,6-diaminopimeloyl-D-alanyl-D-alanine + UMP [RHEA:28386]
Member: undecaprenyldiphospho-muramoylpentapeptide beta-N-acetylglucosaminyltransferase (EC 2.4.1.227). Genes: murG (ATJ78_2418, A0A2A9DYQ9)
  di-trans,octa-cis-undecaprenyl diphospho-N-acetyl-alpha-D-muramoyl-L-alanyl-D-glutamyl-meso-2,6-diaminopimeloyl-D-alanyl-D-alanine + UDP-N-acetyl-alpha-D-glucosamine = di-trans,octa-cis-undecaprenyl diphospho-[N-acetyl-alpha-D-glucosaminyl-(1->4)]-N-acetyl-alpha-D-muramoyl-L-alanyl-D-glutamyl-meso-2,6-diaminopimeloyl-D-alanyl-D-alanine + UDP + H(+) [RHEA:31227]
Other members. Genes: ATJ78_0028 (A0A2A9DT34), murE (ATJ78_1900, A0A2A9DXU8)

Pathway: peptidoglycan biosynthesis (cell wall biogenesis) in Paramicrobacterium agarici.
